Riboflavin biosynthesis in Zhengella mangrovi

Class: Cofactor biosynthesis. Proteins placed by automatic annotation (unreviewed entries).

Sub-pathway: 2-hydroxy-3-oxobutyl phosphate from D-ribulose 5-phosphate
Step 1 of 1: 3,4-dihydroxy-2-butanone-4-phosphate synthase (EC 4.1.99.12). Genes: ribB (CSC94_19535, A0A2G1QIN9)
  D-ribulose 5-phosphate = (2S)-2-hydroxy-3-oxobutyl phosphate + formate + H(+) [RHEA:18457]

Sub-pathway: 5-amino-6-(D-ribitylamino)uracil from GTP
Step 2 of 4: diaminohydroxyphosphoribosylaminopyrimidine deaminase (EC 3.5.4.26); 5-amino-6-(5-phosphoribosylamino)uracil reductase (EC 1.1.1.193). Genes: ribD (CSC94_12405, A0A2G1QN54)
  2,5-diamino-6-hydroxy-4-(5-phosphoribosylamino)-pyrimidine + H2O + H(+) = 5-amino-6-(5-phospho-D-ribosylamino)uracil + NH4(+) [RHEA:21868]
  5-amino-6-(5-phospho-D-ribitylamino)uracil + NADP(+) = 5-amino-6-(5-phospho-D-ribosylamino)uracil + NADPH + H(+) [RHEA:17845]

Sub-pathway: riboflavin from 2-hydroxy-3-oxobutyl phosphate and 5-amino-6-(D-ribitylamino)uracil
Step 1 of 2: 6,7-dimethyl-8-ribityllumazine synthase (EC 2.5.1.78). Genes: ribH (CSC94_13740, A0A2G1QLH4), ribH (CSC94_12395, A0A2G1QMZ6)
  (2S)-2-hydroxy-3-oxobutyl phosphate + 5-amino-6-(D-ribitylamino)uracil = 6,7-dimethyl-8-(1-D-ribityl)lumazine + phosphate + 2 H2O + H(+) [RHEA:26152]
